Organism: Dyella thiooxydans. Proteins placed by automatic annotation (unreviewed entries).

Sub-pathway: CMP-3-deoxy-D-manno-octulosonate from 3-deoxy-D-manno-octulosonate and CTP
Step 1 of 1: 3-deoxy-manno-octulosonate cytidylyltransferase (EC 2.7.7.38). Genes: kdsB (ATSB10_06640, A0A160MZ36)
  3-deoxy-alpha-D-manno-oct-2-ulosonate + CTP = CMP-3-deoxy-beta-D-manno-octulosonate + diphosphate [RHEA:23448]

Pathway: CMP-3-deoxy-D-manno-octulosonate biosynthesis (nucleotide-sugar biosynthesis) in Dyella thiooxydans.
